Pathway: C5-Branched dibasic acid metabolism - Metabacillus hrfriensis
KEGG pathway mhrf00660
Organism: Metabacillus hrfriensis (Prokaryotes > Bacteria > Bacilli > Metabacillus)
Derived from the reference map by orthology, which does not show that the pathway is active here.
Only part of this genome's gene assignments is listed here.
Class: Metabolism > Carbohydrate metabolism

[Isoleucine biosynthesis, pyruvate => 2-oxobutanoate (module M00535, partly present)]
Step 1: Pyruvate => (R)-2-Methylmalate. Reaction R07399.
Step 2: (R)-2-Methylmalate <=> 2-Methylmaleate. (R)-2-Methylmalate <=> 2-Methylmaleate + H2O (R03896, EC 4.2.1.35). Catalysed by 3-isopropylmalate/(R)-2-methylmalate dehydratase large subunit: leuC (QLQ22_18800); 3-isopropylmalate/(R)-2-methylmalate dehydratase small subunit: leuD (QLQ22_18795).
Step 3: 2-Methylmaleate <=> D-erythro-3-Methylmalate. 2-Methylmaleate + H2O <=> D-erythro-3-Methylmalate (R03898, EC 4.2.1.35). Catalysed by 3-isopropylmalate/(R)-2-methylmalate dehydratase large subunit: leuC; 3-isopropylmalate/(R)-2-methylmalate dehydratase small subunit: leuD.
Step 4: D-erythro-3-Methylmalate <=> 2-Oxobutanoate. 2-Oxobutanoate + CO2 + NADH + H+ <=> D-erythro-3-Methylmalate + NAD+ (R00994, EC 1.1.1.85). Catalysed by 3-isopropylmalate dehydrogenase: leuB (QLQ22_18805).

[Further reactions]
- Pyruvate => (S)-2-Acetolactate. (S)-2-Acetolactate + CO2 <=> 2 Pyruvate (R00226, EC 2.2.1.6). Catalysed by acetolactate synthase I/II/III large subunit: ilvB (QLQ22_18825); acetolactate synthase I/III small subunit: ilvN (QLQ22_18820).
- Itaconate <=> Itaconyl-CoA. ATP + Itaconate + CoA <=> ADP + Orthophosphate + Itaconyl-CoA (R02404, EC 6.2.1.5). Catalysed by succinyl-CoA synthetase alpha subunit: sucD (QLQ22_10955); succinyl-CoA synthetase beta subunit: sucC (QLQ22_10950).
